Arginine and proline metabolism in unclassified Clostridiales Family XIII. Incertae Sedis (metagenomic species pangenome msp_1053)
Subsystem of Gut microbiome atlas model msp_1053, a genome-scale metabolic model of unclassified Clostridiales Family XIII. Incertae Sedis (metagenomic species pangenome msp_1053). It holds 18 reactions.
The model file names no subsystems; reactions are grouped by the subsystem or pathway that their identifiers have in BiGG, VMH, KEGG or MetaCyc, so a group may be only a fragment of its pathway.

- H2O + L-Arginine → Ornithine + Urea in the cytosol. L-Arginine amidinohydrolase (EC 3.5.3.1), no gene assigned.
- Ornithine + H+ → CO2 + Putrescine in the cytosol. L-Ornithine carboxy-lyase (EC 4.1.1.17), no gene assigned.
- Acetyl-CoA + Putrescine → CoA + H+ + N-Acetylputrescine in the cytosol. Acetyl-CoA:alkane-alpha,omega-diamine N-acetyltransferase (EC 2.3.1.57), no gene assigned.
- H2O + O2 + N-Acetylputrescine → NH3 + H2O2 + N4-Acetylaminobutanal in the cytosol. N-Acetylputrescine:oxygen (EC 1.4.3.4), no gene assigned.
- H2O + NAD + N4-Acetylaminobutanal → NADH + 2 H+ + 4-Acetamidobutanoate in the cytosol. N4-Acetylaminobutanal:NAD+ oxidoreductase (EC 1.2.1.3), no gene assigned.
- 2-Oxoglutarate + Putrescine ⇌ L-Glutamate + 4-Aminobutanal in the cytosol. putrescine:2-oxoglutarate aminotransferase (EC 2.6.1.29, 2.6.1.82), no gene assigned.
- Acetyl-CoA + L-Glutamate → CoA + H+ + N-Acetyl-L-glutamate in the cytosol. Acetyl-CoA:L-glutamate N-acetyltransferase (EC 2.3.1.1), no gene assigned.
- H2O + NADP + 4-Aminobutanal → NADPH + 2 H+ + GABA in the cytosol. 4-Aminobutyraldehyde:NAD+ oxidoreductase (EC 1.2.1.3), no gene assigned.
- H2O + NAD + 4-Aminobutanal → NADH + 2 H+ + GABA in the cytosol. 4-aminobutanal:NAD+ 1-oxidoreductase (EC 1.2.1.19, 1.2.1.3), no gene assigned.
- Ornithine → NH3 + H+ + L-Proline in the cytosol. L-Ornithine ammonia-lyase(cyclizing) (EC 4.3.1.12), no gene assigned.
- NAD + L-Proline ⇌ NADH + H+ + 1-Pyrroline-5-carboxylate in the cytosol. L-Proline:NAD+ 5-oxidoreductase (EC 1.5.1.2), no gene assigned.
- NADP + L-Proline ⇌ NADPH + H+ + 1-Pyrroline-5-carboxylate in the cytosol. L-Proline:NADP+ 5-oxidoreductase (EC 1.5.1.2), no gene assigned.
- L-Arginine + H+ → CO2 + Agmatine in the cytosol. L-Arginine carboxy-lyase (EC 4.1.1.19), no gene assigned.
- H2O + Agmatine → NH3 + N-Carbamoylputrescine in the cytosol. Agmatine iminohydrolase (EC 3.5.3.12), no gene assigned.
- H2O + N-Acetylornithine → Acetate + Ornithine in the cytosol. N2-Acetyl-L-ornithine amidohydrolase (EC 3.5.1.14, 3.5.1.16), no gene assigned.
- NAD + trans-4-Hydroxy-L-proline ⇌ NADH + H+ + 3-Hydroxy-L-1-pyrroline-5-carboxylate in the cytosol. trans-4-Hydroxy-L-proline:NAD+ 5-oxidoreductase (EC 1.5.1.2, 1.5.1.12), no gene assigned.
- NADP + trans-4-Hydroxy-L-proline ⇌ NADPH + H+ + 3-Hydroxy-L-1-pyrroline-5-carboxylate in the cytosol. trans-4-Hydroxy-L-proline:NADP+ 5-oxidoreductase (EC 1.5.1.2, 1.5.1.12), no gene assigned.
- Pyruvate + L-Arginine ⇌ L-Alanine + 2-Oxo-5-guanidinopentanoate in the cytosol. L-arginine:pyruvate aminotransferase (EC 2.6.1.84), no gene assigned.